Glycogen biosynthesis in Pontibacter oryzae

Class: Glycan biosynthesis. Proteins placed by automatic annotation (unreviewed entries).

Other members. Genes: glgB (D1627_01815, A0A399SIA7)
